Biotin metabolism - Erysipelotrichaceae bacterium I46
KEGG pathway erb00780
Organism: Erysipelotrichaceae bacterium I46 (Prokaryotes > Bacteria > other Bacillota > unclassified Erysipelotrichaceae)
The steps and any description are KEGG's general ones. This genome's genes are matched to them by orthology.
Class: Metabolism > Metabolism of cofactors and vitamins

[Pimeloyl-ACP biosynthesis, BioC-BioH pathway, malonyl-ACP => pimeloyl-ACP (module M00572, partly present)]
1. Malonyl-[acyl-carrier protein] => Malonyl-[acp] methyl ester. Reaction R09543. No gene is listed for this step.
2. Malonyl-[acp] methyl ester => 3-Ketoglutaryl-[acp] methyl ester. Malonyl-[acp] methyl ester + Malonyl-[acyl-carrier protein] <=> 3-Ketoglutaryl-[acp] methyl ester + CO2 + Acyl-carrier protein (R10115, EC 2.3.1.179). Catalysed by 3-oxoacyl-[acyl-carrier-protein] synthase II: A4V01_17355.
3. 3-Ketoglutaryl-[acp] methyl ester => 3-Hydroxyglutaryl-[acp] methyl ester. 3-Ketoglutaryl-[acp] methyl ester + NADPH + H+ <=> 3-Hydroxyglutaryl-[acp] methyl ester + NADP+ (R10116, EC 1.1.1.100). Catalysed by 3-oxoacyl-[acyl-carrier protein] reductase: A4V01_17360.
4. 3-Hydroxyglutaryl-[acp] methyl ester => Enoylglutaryl-[acp] methyl ester. 3-Hydroxyglutaryl-[acp] methyl ester <=> Enoylglutaryl-[acp] methyl ester + H2O (R10117, EC 4.2.1.59). Catalysed by 3-hydroxyacyl-[acyl-carrier-protein] dehydratase: A4V01_17350.
5. Enoylglutaryl-[acp] methyl ester => Glutaryl-[acp] methyl ester. Reaction R10118. No gene is listed for this step.
6. Glutaryl-[acp] methyl ester => 3-Ketopimeloyl-[acp] methyl ester. Glutaryl-[acp] methyl ester + Malonyl-[acyl-carrier protein] <=> 3-Ketopimeloyl-[acp] methyl ester + CO2 + Acyl-carrier protein (R10119, EC 2.3.1.179). Catalysed by 3-oxoacyl-[acyl-carrier-protein] synthase II: A4V01_17355.
7. 3-Ketopimeloyl-[acp] methyl ester => 3-Hydroxypimeloyl-[acp] methyl ester. 3-Ketopimeloyl-[acp] methyl ester + NADPH + H+ <=> 3-Hydroxypimeloyl-[acp] methyl ester + NADP+ (R10120, EC 1.1.1.100). Catalysed by 3-oxoacyl-[acyl-carrier protein] reductase: A4V01_17360.
8. 3-Hydroxypimeloyl-[acp] methyl ester => Enoylpimeloyl-[acp] methyl ester. 3-Hydroxypimeloyl-[acp] methyl ester <=> Enoylpimeloyl-[acp] methyl ester + H2O (R10121, EC 4.2.1.59). Catalysed by 3-hydroxyacyl-[acyl-carrier-protein] dehydratase: A4V01_17350.
9. Enoylpimeloyl-[acp] methyl ester => Pimeloyl-[acyl-carrier protein] methyl ester. Reaction R10122. No gene is listed for this step.
10. Pimeloyl-[acyl-carrier protein] methyl ester => Pimeloyl-[acyl-carrier protein]. Reaction R09725. No gene is listed for this step.

[Further reactions]
* Dethiobiotin => Biotin. Dethiobiotin + Sulfur donor + 2 S-Adenosyl-L-methionine + 2 e- + 2 H+ <=> Biotin + 2 L-Methionine + 2 5'-Deoxyadenosine (R01078, EC 2.8.1.6). Catalysed by biotin synthase: A4V01_01920.
* Biotin => Biotinyl-5'-AMP. ATP + Biotin <=> Diphosphate + Biotinyl-5'-AMP (R01074, EC 6.3.4.15). Catalysed by BirA family transcriptional regulator, biotin operon repressor / biotin---[acetyl-CoA-carboxylase] ligase: A4V01_06735.
* Biotinyl-5'-AMP => Holo-[carboxylase]. Biotinyl-5'-AMP + Apo-[carboxylase] <=> AMP + Holo-[carboxylase] (R05145, EC 6.3.4.15). Catalysed by BirA family transcriptional regulator, biotin operon repressor / biotin---[acetyl-CoA-carboxylase] ligase: A4V01_06735.
